Pathway: beta-Alanine metabolism - Brucella canis ATCC 23365
KEGG pathway bcs00410
Organism: Brucella canis ATCC 23365 (Prokaryotes > Bacteria > Alphaproteobacteria > Brucella)
Derived from the reference map by orthology, which does not show that the pathway is active here.
Class: Metabolism > Metabolism of other amino acids

## Pyrimidine degradation, uracil => beta-alanine, thymine => 3-aminoisobutanoate (module M00046, complete in this genome)
1) Uracil <=> 5,6-Dihydrouracil. 5,6-Dihydrouracil + NAD+ <=> Uracil + NADH + H+ (R00977, EC 1.3.1.1). Catalysed by dihydropyrimidine dehydrogenase (NAD+) subunit PreT: BCAN_A0287; dihydropyrimidine dehydrogenase (NAD+) subunit PreA: BCAN_A0286.
2) 5,6-Dihydrouracil <=> 3-Ureidopropionate. 5,6-Dihydrouracil + H2O <=> 3-Ureidopropionate (R02269, EC 3.5.2.2). Catalysed by dihydropyrimidinase: hydA (BCAN_A0282).
3) 3-Ureidopropionate <=> beta-Alanine. 3-Ureidopropionate + H2O <=> beta-Alanine + CO2 + Ammonia (R00905, EC 3.5.1.6). Catalysed by beta-ureidopropionase / N-carbamoyl-L-amino-acid hydrolase: BCAN_A0283.
4) New starting compound: Thymine => (R)-5,6-Dihydrothymine. (R)-5,6-Dihydrothymine + NAD+ <=> Thymine + NADH + H+ (R11026, EC 1.3.1.1). Catalysed by dihydropyrimidine dehydrogenase (NAD+) subunit PreT: BCAN_A0287; dihydropyrimidine dehydrogenase (NAD+) subunit PreA: BCAN_A0286.
5) (R)-5,6-Dihydrothymine => (R)-3-Ureidoisobutyrate. (R)-5,6-Dihydrothymine + H2O <=> (R)-3-Ureidoisobutyrate (R03055, EC 3.5.2.2). Catalysed by dihydropyrimidinase: hydA.
6) (R)-3-Ureidoisobutyrate => (R)-3-Amino-2-methylpropanoate. (R)-3-Ureidoisobutyrate + H2O <=> (R)-3-Amino-2-methylpropanoate + CO2 + Ammonia (R04666, EC 3.5.1.6). Catalysed by beta-ureidopropionase / N-carbamoyl-L-amino-acid hydrolase: BCAN_A0283.

## Further reactions
  Propanoyl-CoA <=> Propenoyl-CoA. Electron-transferring flavoprotein + Propanoyl-CoA <=> Reduced electron-transferring flavoprotein + Propenoyl-CoA (R04432, EC 1.3.8.1). Catalysed by butyryl-CoA dehydrogenase: acdA (BCAN_B0449).
  Propenoyl-CoA <=> 3-Hydroxypropionyl-CoA. 3-Hydroxypropionyl-CoA <=> Propenoyl-CoA + H2O (R03045, EC 4.2.1.17). Catalysed by enoyl-CoA hydratase: BCAN_A2226, BCAN_B0223, BCAN_B1110; 3-hydroxyacyl-CoA dehydrogenase / enoyl-CoA hydratase / 3-hydroxybutyryl-CoA epimerase: fadJ (BCAN_B0807).
  3-Oxopropanoate => Acetyl-CoA. 3-Oxopropanoate + CoA + NAD+ <=> Acetyl-CoA + CO2 + NADH + H+ (R00705, EC 1.2.1.18, 1.2.1.27). Catalysed by malonate-semialdehyde dehydrogenase (acetylating) / methylmalonate-semialdehyde dehydrogenase: mmsA (BCAN_A1869).
  3-Oxopropanoate => Acetyl-CoA. 3-Oxopropanoate + CoA + NADP+ <=> Acetyl-CoA + CO2 + NADPH + H+ (R00706, EC 1.2.1.18). Catalysed by malonate-semialdehyde dehydrogenase (acetylating) / methylmalonate-semialdehyde dehydrogenase: mmsA.
  3-Oxopropanoate <=> beta-Alanine. L-Alanine + 3-Oxopropanoate <=> Pyruvate + beta-Alanine (R00907, EC 2.6.1.18). Catalysed by beta-alanine--pyruvate transaminase: BCAN_B0945.
  beta-Alanine => Pantothenate. ATP + (R)-Pantoate + beta-Alanine <=> AMP + Diphosphate + Pantothenate (R02473, EC 6.3.2.1). Catalysed by pantoate--beta-alanine ligase: panC (BCAN_A0338).
  3-Aminopropanal => beta-Alanine. 3-Aminopropanal + NAD+ + H2O <=> beta-Alanine + NADH + H+ (R00904, EC 1.2.1.3). Catalysed by aldehyde dehydrogenase (NAD+): BCAN_B0673, aldA (BCAN_B1034).
  4-Aminobutyraldehyde => 4-Aminobutanoate. 4-Aminobutyraldehyde + NAD+ + H2O <=> 4-Aminobutanoate + NADH + H+ (R02549, EC 1.2.1.3). Catalysed by aldehyde dehydrogenase (NAD+): BCAN_B0673, aldA.

## Modules complete in this genome
  Pyrimidine degradation, uracil => beta-alanine, thymine => 3-aminoisobutanoate (M00046)
